Organism: Oryza punctata
Source: OpunctataCyc enzyme list, placed on PMN pathways by enzyme name (computationally predicted pathway/genome database)

Steps:
1. H+ + trans-cinnamate + dioxygen + NADPH => H2O + NADP+ + 2-coumarate (EC 1.14.13.14)
   no enzyme is linked to this step in the database
2. UDP-α-D-glucose + 2-coumarate => H+ + trans-β-D-glucosyl-2-hydroxycinnamate + UDP (EC 2.4.1.114)
   enzyme: o-coumarate glucosyltransferase, encoded by OPUNC03G07830, OPUNC01G21760, OPUNC01G24030, OPUNC01G24050
3. trans-β-D-glucosyl-2-hydroxycinnamate => cis-β-D-glucosyl-2-hydroxycinnamate (EC 5.2.1)
   no enzyme is linked to this step in the database
4. cis-β-D-glucosyl-2-hydroxycinnamate + H2O => coumarinate + D-glucopyranose (EC 3.2.1.21)
   no enzyme is linked to this step in the database
5. H+ + coumarinate => coumarin + H2O (spontaneous)

Genes (4): OPUNC03G07830, OPUNC01G21760, OPUNC01G24030, OPUNC01G24050

This is the pathway coumarin biosynthesis (via 2-coumarate)

Identifier: PWY-5176
Pathway class: Coumarins Biosynthesis
Linked pathways: trans-cinnamate -> phenylpropanoid biosynthesis, initial reactions
Evidence in the reference record: experimental
References: PMID 15579073, 16472213, 15579072, 4153528, 13917373, 16661155, 14458750, 13753452, 5921806, 16656000, 5836500, 16662108, 13673026

Summary (from the reference record of this pathway):
ARACYC The presence of this pathway in Arabidopsis has been inferred based on the observation of o- and p-coumarate in Arabidopsis metabolite profilies (Sumner, personal communication). METACYC General background: A widespread group of phenolics in plants termed coumarins constitute lactones of phenylpropanoids with a 2H-benzopyran-2-one nucleus. At least 1000 natural occurring coumarins, among them about 300 simple coumarins have been found in many families of higher plants with an especially high number of structural variations encountered in the Apiaceae. The biosynthesis of the simplest member described in this pathway, i.e. coumarin represents both the specific compound and serves as an eponym of the entire compound class. Coumarin belongs to the most common coumarins in plants. The numerous pharmacological and physiological effects of coumarin and its more complex derivatives such as the furanocoumarins and prenylated coumarins have drawn significant interest of researchers across different scientific areas. Coumarins are known to exhibit anti-inflammatory as well as antioxidant activities and often serve as model compounds for synthetic drugs [PMID 15579073] [PMID 16472213]. Moreover, extensive research into their pharmacological and therapeutic properties for many years has resulted in the acknowledgment of their therapeutic role in the treatment of cancer [PMID 15579072]. About the pathway: In contrast to most of the coumarins, which are biosynthesized through 4-coumaric acid and umbelliferone, the formation of coumarin occurs via 2-coumaric acid [PMID 4153528]. In general phenylalanine and trans-cinnamic acid are considered the precursor for the coumarin biosynthesis but Stoker [PMID 13917373] also reported the formation of coumarin from cis-cinnamic acid. Although free coumarin is found in small amounts in plants their β-glucoside(s) is the predominant accumulating compound. The corresponding glucosyltransferase has been partially purified from and characterized in Melilotus alba [PMID 16661155]. Interestingly, the formed trans-2-coumarate β-D-glucoside was not accepted as substrate for the subsequent β-glucosidase reaction. The enzyme only catalyzed the cis-isomer, i.e. coumarinic acid β-D-glucoside (also referred to as bound coumarin - [PMID 14458750]) forming coumarinate [PMID 13753452]. The way the isomerization occurs is not entirely resolved. While there is strong evidence that the trans-cis isomerization occurs spontaneously by means of UV-light [PMID 5921806] [PMID 16656000] the existence of a light-induced isomerase enzyme system has not been ruled out. Stoker [PMID 5836500] presented evidence for the involvement of an isomerase system in this process and found that plants kept in daylight or in the dark did not significantly differ with regard to the amount of coumarin. The last step of the pathway is the spontaneous lactonization of coumarinate forming coumarin. The typical 'hay' smell of coumarin is only found when plants are wounded. It has been established that the glucosylated coumarins accumulate in the vacuole while the β-glucosidase is located to the extraplasmatic space [PMID 16662108]. Hence, the physical contact of the enzyme and its substrate (coumarin glucosides) only occurs after the breakup of the cell and its organelles. Coumarin itself is not a dead end product but is rather readily further metabolized [PMID 13673026].
